Pyrimidine catabolism in Bacteroides thetaiotaomicron 7330
Subsystem of AGORA2 Bacteroides thetaiotaomicron 7330, a genome-scale metabolic model of Bacteroides thetaiotaomicron 7330, version 2.01. It holds 9 reactions and 7 genes.

1. DCMP Deaminase (DCMPDA), EC 3.5.4.12
   dCMP + H2O + H+ <-> dUMP + Ammonium  (cytosol)
   Genes: Bacteroides_thetaiotaomicron_7330__.RAST.CDS.3959

2. 5-Nucleotidase (dUMP) (NTD1), EC 3.1.3.5, 3.1.3.89
   dUMP + H2O -> Deoxyuridine + phosphate  (cytosol)
   Genes: (Bacteroides_thetaiotaomicron_7330__.RAST.CDS.2957 or Bacteroides_thetaiotaomicron_7330__.RAST.CDS.4432 or Bacteroides_thetaiotaomicron_7330__.RAST.CDS.4433) or Bacteroides_thetaiotaomicron_7330__.RAST.CDS.4384

3. DUTP Diphosphatase (DUTPDP), EC 3.6.1.-, 3.6.1.23, 3.6.1.9
   dUTP + H2O -> dUMP + H+ + Diphosphate  (cytosol)
   Genes: Bacteroides_thetaiotaomicron_7330__.RAST.CDS.4977

4. 5-Nucleotidase (UMP) (NTD2), EC 3.1.3.5
   H2O + UMP -> phosphate + Uridine  (cytosol)
   Genes: Bacteroides_thetaiotaomicron_7330__.RAST.CDS.4433 or Bacteroides_thetaiotaomicron_7330__.RAST.CDS.4432 or Bacteroides_thetaiotaomicron_7330__.RAST.CDS.2957

5. 5-Nucleotidase (dCMP) (NTD3), EC 3.1.3.5, 3.1.3.89
   dCMP + H2O -> Deoxycytidine + phosphate  (cytosol)
   Genes: Bacteroides_thetaiotaomicron_7330__.RAST.CDS.4433 or Bacteroides_thetaiotaomicron_7330__.RAST.CDS.4432 or Bacteroides_thetaiotaomicron_7330__.RAST.CDS.2957

6. Deoxycytidine Deaminase (DCYTD), EC 3.5.4.5
   Deoxycytidine + H2O + H+ -> Deoxyuridine + Ammonium  (cytosol)
   Genes: Bacteroides_thetaiotaomicron_7330__.RAST.CDS.1734

7. 5-Nucleotidase (CMP) (NTD4), EC 3.1.3.5, 3.1.3.91
   CMP + H2O -> Cytidine + phosphate  (cytosol)
   Genes: Bacteroides_thetaiotaomicron_7330__.RAST.CDS.4432 or Bacteroides_thetaiotaomicron_7330__.RAST.CDS.2957 or Bacteroides_thetaiotaomicron_7330__.RAST.CDS.4433

8. Cytidine Deaminase (CYTD), EC 3.5.4.5
   Cytidine + H2O + H+ -> Ammonium + Uridine  (cytosol)
   Genes: Bacteroides_thetaiotaomicron_7330__.RAST.CDS.1734

9. 5-Nucleotidase (dTMP) (NTD5), EC 3.1.3.35, 3.1.3.5, 3.1.3.89
   dTMP + H2O -> phosphate + Thymidine  (cytosol)
   Genes: Bacteroides_thetaiotaomicron_7330__.RAST.CDS.4432 or Bacteroides_thetaiotaomicron_7330__.RAST.CDS.2957 or Bacteroides_thetaiotaomicron_7330__.RAST.CDS.4433

Genes: Bacteroides_thetaiotaomicron_7330__.RAST.CDS.1734, Bacteroides_thetaiotaomicron_7330__.RAST.CDS.3959, Bacteroides_thetaiotaomicron_7330__.RAST.CDS.4977, Bacteroides_thetaiotaomicron_7330__.RAST.CDS.2957, Bacteroides_thetaiotaomicron_7330__.RAST.CDS.4432, Bacteroides_thetaiotaomicron_7330__.RAST.CDS.4433, Bacteroides_thetaiotaomicron_7330__.RAST.CDS.4384